A KEGG organism pathway
Organism: Pasteurella dagmatis (Prokaryotes > Bacteria > other Gammaproteobacteria > Pasteurella)
The steps and any description are KEGG's general ones. This genome's genes are matched to them by orthology.

[Reaction sequence 1]
(1) 3-Phospho-D-glycerate => 3-Phosphonooxypyruvate. 3-Phospho-D-glycerate + NAD+ <=> 3-Phosphonooxypyruvate + NADH + H+ (R01513, EC 1.1.1.95). Catalysed by D-3-phosphoglycerate dehydrogenase / 2-oxoglutarate reductase: serA (4362423_01463).
(2) 3-Phosphonooxypyruvate => O-Phospho-L-serine. O-Phospho-L-serine + 2-Oxoglutarate <=> 3-Phosphonooxypyruvate + L-Glutamate (R04173, EC 2.6.1.52). Catalysed by phosphoserine aminotransferase: serC (4362423_01127).
(3) O-Phospho-L-serine => L-Serine. O-Phospho-L-serine + H2O <=> L-Serine + Orthophosphate (R00582, EC 3.1.3.3). Catalysed by phosphoserine phosphatase: serB (4362423_01436).

[Reaction sequence 2 (genes listed for only part of it)]
(1) Glycine => L-Serine. 5,10-Methylenetetrahydrofolate + Glycine + H2O <=> Tetrahydrofolate + L-Serine (R00945, EC 2.1.2.1). Catalysed by glycine hydroxymethyltransferase: glyA (4362423_00430).
(2) L-Serine => Hydroxypyruvate. Reaction R00588. No gene is listed for this step.
(3) Hydroxypyruvate => D-Glycerate. D-Glycerate + NAD+ <=> Hydroxypyruvate + NADH + H+ (R01388, EC 1.1.1.29). Catalysed by glycerate dehydrogenase: 4362423_00913.
(4) D-Glycerate => 2-Phospho-D-glycerate. Reaction R08572. No gene is listed for this step.
(5) 2-Phospho-D-glycerate <=> Phosphoenolpyruvate. 2-Phospho-D-glycerate <=> Phosphoenolpyruvate + H2O (R00658, EC 4.2.1.11). Catalysed by enolase 1/2/3: eno (4362423_02061).
(6) Phosphoenolpyruvate => Oxaloacetate. Orthophosphate + Oxaloacetate <=> H2O + Phosphoenolpyruvate + CO2 (R00345, EC 4.1.1.31). Catalysed by phosphoenolpyruvate carboxylase: ppc (4362423_00814).
(7) Oxaloacetate => (S)-Malate. (S)-Malate + NAD+ <=> Oxaloacetate + NADH + H+ (R00342, EC 1.1.1.37). Catalysed by malate dehydrogenase: mdh (4362423_00924).
(8) (S)-Malate => L-Malyl-CoA. Reaction R01256. No gene is listed for this step.
(9) L-Malyl-CoA => Glyoxylate. Reaction R00473. No gene is listed for this step.
(10) Glyoxylate => Glycine. Reaction R00588. No gene is listed for this step.

[Reaction sequence 3 (genes listed for only part of it)]
(1) Formaldehyde => Glycerone. Reaction R01440. No gene is listed for this step.
(2) Glycerone => Glycerone phosphate. Reaction R01011. No gene is listed for this step.
(3) Glycerone phosphate <=> D-Fructose 1,6-bisphosphate. D-Fructose 1,6-bisphosphate <=> Glycerone phosphate + D-Glyceraldehyde 3-phosphate (R01068, EC 4.1.2.13). Catalysed by fructose-bisphosphate aldolase, class II: fbaA (4362423_01916), fba (4362423_02014).
(4) D-Fructose 1,6-bisphosphate => D-Fructose 6-phosphate. D-Fructose 1,6-bisphosphate + H2O <=> D-Fructose 6-phosphate + Orthophosphate (R00762, EC 3.1.3.11). Catalysed by fructose-1,6-bisphosphatase II: glpX (4362423_01796); fructose-1,6-bisphosphatase I: fbp (4362423_01282).

[Further reactions]
  Acetate <=> Acetyl phosphate. ATP + Acetate <=> ADP + Acetyl phosphate (R00315, EC 2.7.2.1). Catalysed by acetate kinase: ackA (4362423_00700).
  Acetyl phosphate <=> Acetyl-CoA. Acetyl-CoA + Orthophosphate <=> CoA + Acetyl phosphate (R00230, EC 2.3.1.8). Catalysed by phosphate acetyltransferase: pta (4362423_00699).
  (2R)-3-Sulfolactate => 3-Sulfopyruvate. (2R)-3-Sulfolactate + NAD+ <=> 3-Sulfopyruvate + NADH + H+ (R07136, EC 1.1.1.37). Catalysed by malate dehydrogenase: mdh.
  D-Fructose 6-phosphate => D-Fructose 1,6-bisphosphate. ATP + D-Fructose 6-phosphate <=> ADP + D-Fructose 1,6-bisphosphate (R00756, EC 2.7.1.11). Catalysed by 6-phosphofructokinase 1: pfkA (4362423_00363).
  L-Serine => 5,10-Methylenetetrahydromethanopterin. L-Serine + 5,6,7,8-Tetrahydromethanopterin <=> 5,10-Methylenetetrahydromethanopterin + Glycine + H2O (R09099, EC 2.1.2.1). Catalysed by glycine hydroxymethyltransferase: glyA.
  2-Phospho-D-glycerate <=> 3-Phospho-D-glycerate (R01518, EC 5.4.2.11). Catalysed by 2,3-bisphosphoglycerate-dependent phosphoglycerate mutase: gpmA (4362423_01830).
  Formate => CO2. Formate + NAD+ <=> H+ + CO2 + NADH (R00519, EC 1.17.1.9). Catalysed by formate dehydrogenase iron-sulfur subunit: fdxH (4362423_00885); formate dehydrogenase subunit gamma: fdxI (4362423_00886).
  CO2 => Formate. CO2 + Hydrogen <=> Formate (R12754, EC 1.17.98.5). Catalysed by formate dehydrogenase (hydrogenase) / hydrogen-dependent carbon dioxide reductase: fdxG (4362423_00443).
  Trimethylamine N-oxide => Trimethylamine. Trimethylamine + 2 Ferricytochrome c + H2O <=> Trimethylamine N-oxide + 2 Ferrocytochrome c + 2 H+ (R02560, EC 1.7.2.3). Catalysed by trimethylamine-N-oxide reductase (cytochrome c): torA (4362423_01957); trimethylamine-N-oxide reductase (cytochrome c): torZ (4362423_00835).

[Other genes on the map]
  torC (4362423_01956): cytochrome c-type protein TorC [K03532]
  torD (4362423_01958): chaperone protein torD [K03533]
  torY (4362423_00833): cytochrome c-type protein TorY [K07821]

Name of this pathway: Methane metabolism - Pasteurella dagmatis
KEGG pathway pdag00680
Class: Metabolism > Energy metabolism

[Modules complete in this genome]
  Serine biosynthesis, glycerate-3P => serine (M00020)
